# D-Amino acid metabolism - Aspergillus fumigatus
KEGG pathway afm00470
Organism: Aspergillus fumigatus (Eukaryotes > Fungi > Ascomycetes > Eurotiomycetes)
The steps and any description are KEGG's general ones. This genome's genes are matched to them by orthology.
Class: Metabolism > Metabolism of other amino acids

Reactions
- cis-4-Hydroxy-D-proline => 1-Pyrroline-4-hydroxy-2-carboxylate. cis-4-Hydroxy-D-proline + Oxygen <=> 1-Pyrroline-4-hydroxy-2-carboxylate + Hydrogen peroxide (R04221, EC 1.4.3.3). Catalysed by D-amino-acid oxidase: AFUA_5G11290, AFUA_5G13940.
- D-Arginine => D-Ornithine. D-Arginine + H2O <=> D-Ornithine + Urea (R02458, EC 3.5.3.10). Catalysed by guanidinobutyrase / D-arginase: AFUA_2G05750, AFUA_5G13180.
- D-Ornithine => 5-Amino-2-oxopentanoic acid. D-Ornithine + H2O + Oxygen <=> 5-Amino-2-oxopentanoic acid + Ammonia + Hydrogen peroxide (R02457, EC 1.4.3.3). Catalysed by D-amino-acid oxidase: AFUA_5G11290, AFUA_5G13940.
- D-Arginine => 5-Guanidino-2-oxopentanoate. D-Arginine + H2O + Oxygen <=> 5-Guanidino-2-oxopentanoate + Ammonia + Hydrogen peroxide (R02923, EC 1.4.3.3). Catalysed by D-amino-acid oxidase: AFUA_5G11290, AFUA_5G13940.
- D-Serine <=> Pyruvate. D-Serine <=> Pyruvate + Ammonia (R00221, EC 4.3.1.18). Catalysed by D-serine ammonia-lyase: AFUA_4G03722.
- D-Proline => 1-Pyrroline-2-carboxylate. D-Proline + Oxygen <=> 1-Pyrroline-2-carboxylate + Hydrogen peroxide (R02894, EC 1.4.3.3). Catalysed by D-amino-acid oxidase: AFUA_5G11290, AFUA_5G13940.

Compounds on the reference map, across all species
Pyruvate; L-Glutamate; 2-Oxoglutarate; Oxaloacetate; Glycine; L-Alanine; L-Lysine; L-Aspartate; L-Arginine; L-Glutamine; L-Serine; L-Methionine; L-Ornithine; L-Phenylalanine; Acetaldehyde; L-Cysteine; D-Alanine; Putrescine; L-Histidine; L-Proline; Phenylpyruvate; L-Threonine; D-Glutamate; D-Aspartate; 5-Aminopentanoate; 2,5-Dioxopentanoate; D-Ornithine; N-Acetyl-L-glutamate; LL-2,6-Diaminoheptanedioate; meso-2,6-Diaminoheptanedioate; UDP-N-acetylmuramoyl-L-alanyl-D-glutamate; D-Lysine; D-Serine; D-Proline; D-Arginine; D-Cysteine; D-Glutamine; D-Threonine; D-Methionine; D-Alanyl-D-alanine; 5-Amino-2-oxopentanoic acid; Hydroxyproline; 4-Methylthio-2-oxobutanoic acid; Bacitracin; Cadaverine; D-Lombricine; 5-Oxo-D-proline; D-Phenylalanine; N-Phospho-D-lombricine; 6-Amino-2-oxohexanoate; 2-Amino-4-oxopentanoic acid; cis-4-Hydroxy-D-proline; 1-Pyrroline-2-carboxylate; 5-Guanidino-2-oxopentanoate; 5-D-Glutamyl-D-glutamyl-peptide; (2R,4S)-2,4-Diaminopentanoate; O-D-Alanyl-poly(ribitol phosphate); 1-Pyrroline-4-hydroxy-2-carboxylate; D-Alanyl-alanyl-poly(glycerolphosphate); (2R,5S)-2,5-Diaminohexanoate; N-Acetyl-D-phenylalanine; 2-Amino-5-oxohexanoate; Linatine; 2-Oxo-4-hydroxy-5-aminovalerate; Pyrrole-2-carboxylate; D-Histidine; Staphylopine; (2S)-2-Amino-4-{[(1R)-1-carboxy-2-(1H-imidazol-4-yl)ethyl]amino}butanoate; N-Acetyl-D-glutamate

Related pathways
- Glycolysis / Gluconeogenesis; Citrate cycle (TCA cycle); Alanine, aspartate and glutamate metabolism; Glycine, serine and threonine metabolism; Cysteine and methionine metabolism; Lysine biosynthesis; Lysine degradation; Arginine and proline metabolism; Histidine metabolism; Phenylalanine metabolism; Pyruvate metabolism
